MapMan bin: Protein homeostasis > proteolysis > threonine-type peptidase activities > T3-class gamma-glutamyl transpeptidase (GGT)
Species: Oryza sativa Kitaake
Database: MapMan bin assignment (PLAZA 5.0)
Identifier: 19.4.4.1
Parent bin: Protein homeostasis > proteolysis > threonine-type peptidase activities

Genes assigned to this bin (3):
- OsKitaake01g035400
- OsKitaake04g153400
- OsKitaake01g035500
